Phosphatidylethanolamine biosynthesis in Thiothrix caldifontis

Class: Phospholipid metabolism. Proteins placed by automatic annotation (unreviewed entries).

Sub-pathway: phosphatidylethanolamine from CDP-diacylglycerol
Step 2 of 2: phosphatidylserine decarboxylase (EC 4.1.1.65). Genes: psd (SAMN05660964_01323, A0A1H4A4C1)
  a 1,2-diacyl-sn-glycero-3-phospho-L-serine + H(+) = a 1,2-diacyl-sn-glycero-3-phosphoethanolamine + CO2 [RHEA:20828]
